Lipoate biosynthesis in Desulfosarcina alkanivorans PL12

Genome GCF_009688945.1 (Thermodesulfobacteriota); 2 of 3 orthologous groups present.

- LipA, Lipoate synthase (COG0320; EC 2.8.1.8): DSCA_RS17020 (WP_155317563.1, 292 aa)
- LipB, Lipoate-protein ligase B (COG0321; EC 2.3.1.181): DSCA_RS17010 (WP_155317562.1, 240 aa)
Not found in this genome: LplA (COG0095)
